# Protein biosynthesis > mRNA quality control > Exon Junction complex (EJC) > peripheral components > component PININ

Organism: Helianthus annuus
Source: MapMan bin assignment (PLAZA 5.0)

Genes assigned to this bin (1):
- HanXRQChr03g0066561

Identifier: 17.3.1.2.5
Parent bin: Protein biosynthesis > mRNA quality control > Exon Junction complex (EJC) > peripheral components
